Organism: Brevibacterium linens. Proteins placed by automatic annotation (unreviewed entries).

Sub-pathway: CoA from (R)-pantothenate
Step 1 of 5: pantothenate kinase (EC 2.7.1.33). Genes: coaA (AE0388_2097, A0A0B9A0Y1)
  (R)-pantothenate + ATP = (R)-4'-phosphopantothenate + ADP + H(+) [RHEA:16373]
Step 3 of 5: phosphopantothenoylcysteine decarboxylase (EC 4.1.1.36); phosphopantothenate--cysteine ligase (CTP) (EC 6.3.2.5). Genes: coaBC (AE0388_0887, A0A0B9A3J9)
  N-[(R)-4-phosphopantothenoyl]-L-cysteine + H(+) = (R)-4'-phosphopantetheine + CO2 [RHEA:16793]
  (R)-4'-phosphopantothenate + L-cysteine + CTP = N-[(R)-4-phosphopantothenoyl]-L-cysteine + CMP + diphosphate + H(+) [RHEA:19397]
Step 4 of 5: pantetheine-phosphate adenylyltransferase (EC 2.7.7.3). Genes: coaD (AE0388_2622, A0A0B9AMT3)
  (R)-4'-phosphopantetheine + ATP + H(+) = 3'-dephospho-CoA + diphosphate [RHEA:19801]
Step 5 of 5: dephospho-CoA kinase (EC 2.7.1.24). Genes: coaE (AE0388_0920, A0A0B9AVR0)
  3'-dephospho-CoA + ATP = ADP + CoA + H(+) [RHEA:18245]

Pathway: coenzyme A biosynthesis (cofactor biosynthesis) in Brevibacterium linens.
